A KEGG organism pathway
Organism: Devosia sp. H5989 (Prokaryotes > Bacteria > Alphaproteobacteria > Devosia)
Projected from a reference pathway through KEGG orthologs, so not all of it need apply to this organism.

[Reaction sequence 1]
1. D-Galactonate => 2-Dehydro-3-deoxy-D-galactonate. D-Galactonate <=> 2-Dehydro-3-deoxy-D-galactonate + H2O (R03033, EC 4.2.1.6). Catalysed by galactonate dehydratase: XM25_04215.
2. 2-Dehydro-3-deoxy-D-galactonate => 2-Dehydro-3-deoxy-6-phospho-D-galactonate. ATP + 2-Dehydro-3-deoxy-D-galactonate <=> ADP + 2-Dehydro-3-deoxy-6-phospho-D-galactonate (R03387, EC 2.7.1.58). Catalysed by 2-dehydro-3-deoxygalactonokinase: XM25_06030.
3. 2-Dehydro-3-deoxy-6-phospho-D-galactonate => D-Glyceraldehyde 3-phosphate. 2-Dehydro-3-deoxy-6-phospho-D-galactonate <=> Pyruvate + D-Glyceraldehyde 3-phosphate (R01064, EC 4.1.2.21). Catalysed by 2-dehydro-3-deoxyphosphogalactonate aldolase: XM25_06025.
4. D-Glyceraldehyde 3-phosphate => 3-Phospho-D-glyceroyl phosphate. D-Glyceraldehyde 3-phosphate + Orthophosphate + NAD+ <=> 3-Phospho-D-glyceroyl phosphate + NADH + H+ (R01061, EC 1.2.1.12). Catalysed by glyceraldehyde 3-phosphate dehydrogenase (phosphorylating): gapA (XM25_14325).
5. 3-Phospho-D-glyceroyl phosphate => 3-Phospho-D-glycerate. ATP + 3-Phospho-D-glycerate <=> ADP + 3-Phospho-D-glyceroyl phosphate (R01512, EC 2.7.2.3). Catalysed by phosphoglycerate kinase: pgk (XM25_03235), pgk (XM25_14335).

[Reaction sequence 2 (genes listed for only part of it)]
1. D-Galactose <=> alpha-D-Galactose (R10619, EC 5.1.3.3). Catalysed by aldose 1-epimerase: XM25_18180.
2. alpha-D-Galactose => alpha-D-Galactose 1-phosphate. Reaction R01092. No gene is listed for this step.
3. alpha-D-Galactose 1-phosphate + UDP-glucose <=> UDP-alpha-D-galactose + D-Glucose 1-phosphate. Reaction R00955. No gene is listed for this step.
4. UDP-alpha-D-galactose <=> UDP-glucose. UDP-glucose <=> UDP-alpha-D-galactose (R00291, EC 5.1.3.2). Catalysed by UDP-glucose 4-epimerase: XM25_14690.

[Further reactions]
- D-Tagatose <=> D-Tagatose 6-phosphate. ATP + D-Tagatose <=> ADP + D-Tagatose 6-phosphate (R02927, EC 2.7.1.101). Catalysed by tagatose kinase: XM25_07035.
- D-Tagatose 6-phosphate <=> D-Tagatose 1,6-bisphosphate. D-Tagatose 6-phosphate + ATP <=> D-Tagatose 1,6-bisphosphate + ADP (R03236, EC 2.7.1.11). Catalysed by 6-phosphofructokinase 2: XM25_08590.
- D-Tagatose 1,6-bisphosphate <=> Glycerone phosphate + D-Glyceraldehyde 3-phosphate (R01069, EC 4.1.2.40). Catalysed by D-tagatose-1,6-bisphosphate aldolase subunit GatZ/KbaZ: XM25_07025.
- D-Tagatose 6-phosphate <=> D-Tagatose 1,6-bisphosphate. CTP + D-Tagatose 6-phosphate <=> CDP + D-Tagatose 1,6-bisphosphate (R03237, EC 2.7.1.11). Catalysed by 6-phosphofructokinase 2: XM25_08590.
- D-Tagatose 6-phosphate <=> D-Tagatose 1,6-bisphosphate. UTP + D-Tagatose 6-phosphate <=> UDP + D-Tagatose 1,6-bisphosphate (R03238, EC 2.7.1.11). Catalysed by 6-phosphofructokinase 2: XM25_08590.
- D-Tagatose 6-phosphate <=> D-Tagatose 1,6-bisphosphate. ITP + D-Tagatose 6-phosphate <=> IDP + D-Tagatose 1,6-bisphosphate (R03239, EC 2.7.1.11). Catalysed by 6-phosphofructokinase 2: XM25_08590.
- D-Galactose => D-Galactono-1,4-lactone. D-Galactose + NAD+ <=> D-Galactono-1,4-lactone + NADH + H+ (R01094, EC 1.1.1.48). Catalysed by D-galactose 1-dehydrogenase: XM25_21300.
- D-Galactose => D-Galactono-1,4-lactone. D-Galactose + NADP+ <=> D-Galactono-1,4-lactone + NADPH + H+ (R01097, EC 1.1.1.48). Catalysed by D-galactose 1-dehydrogenase: XM25_21300.
- alpha-D-Glucose <=> alpha-D-Glucose 6-phosphate. ATP + alpha-D-Glucose <=> ADP + alpha-D-Glucose 6-phosphate (R01786, EC 2.7.1.2). Catalysed by glucokinase: XM25_08580.
- Galactan => D-Galactose. Galactan + H2O <=> D-Galactose + Galactan (R01105, EC 3.2.1.23). Catalysed by beta-galactosidase: XM25_06015.
- alpha-D-Galactosyl-(1->3)-1D-myo-inositol <=> D-Galactose + myo-Inositol. alpha-D-Galactosyl-(1->3)-1D-myo-inositol + H2O <=> myo-Inositol + D-Galactose (R01194, EC 3.2.1.22). Catalysed by alpha-galactosidase: XM25_00070, XM25_00350.
- Raffinose => Sucrose. Raffinose + H2O <=> D-Galactose + Sucrose (R01103, EC 3.2.1.22). Catalysed by alpha-galactosidase: XM25_00070, XM25_00350.
- Sucrose => D-Glucose + D-Fructose. Sucrose + H2O <=> D-Fructose + D-Glucose (R00801, EC 3.2.1.20). Catalysed by alpha-glucosidase: XM25_00415, XM25_00500.
- Melibiose => D-Galactose + D-Glucose. Melibiose + H2O <=> D-Galactose + D-Glucose (R01101, EC 3.2.1.22). Catalysed by alpha-galactosidase: XM25_00070, XM25_00350.
- Stachyose => D-Galactose + Raffinose. Stachyose + H2O <=> Raffinose + D-Galactose (R03634, EC 3.2.1.22). Catalysed by alpha-galactosidase: XM25_00070, XM25_00350.
- D-Gal alpha 1->6D-Gal alpha 1->6D-Glucose => Melibiose + D-Galactose. D-Gal alpha 1->6D-Gal alpha 1->6D-Glucose + H2O <=> D-Galactose + Melibiose (R05549, EC 3.2.1.22). Catalysed by alpha-galactosidase: XM25_00070, XM25_00350.
- D-Glucose 1-phosphate <=> UDP-glucose. UTP + D-Glucose 1-phosphate <=> Diphosphate + UDP-glucose (R00289, EC 2.7.7.9). Catalysed by UTP--glucose-1-phosphate uridylyltransferase: XM25_08720, XM25_14695.
- D-Glucose 1-phosphate <=> alpha-D-Glucose 6-phosphate (R00959, EC 5.4.2.2). Catalysed by phosphoglucomutase: XM25_11470.
- 3-beta-D-Galactosyl-sn-glycerol <=> Glycerol + D-Galactose. 3-beta-D-Galactosyl-sn-glycerol + H2O <=> D-Galactose + Glycerol (R01104, EC 3.2.1.22). Catalysed by alpha-galactosidase: XM25_00070, XM25_00350.
- Epimelibiose <=> D-Mannose + D-Galactose. Epimelibiose + H2O <=> D-Mannose + D-Galactose (R01329, EC 3.2.1.22). Catalysed by alpha-galactosidase: XM25_00070, XM25_00350.
- Melibiitol <=> D-Sorbitol + D-Galactose. Melibiitol + H2O <=> D-Sorbitol + D-Galactose (R02926, EC 3.2.1.22). Catalysed by alpha-galactosidase: XM25_00070, XM25_00350.

[Compounds on the reference map, across all species]
UDP-glucose; D-Glucose; UDP-alpha-D-galactose; D-Fructose 6-phosphate; Sucrose; D-Fructose; D-Glucose 1-phosphate; Glycerone phosphate; Glycerol; D-Glyceraldehyde 3-phosphate; D-Galactose; myo-Inositol; D-Mannose; Lactose; alpha-D-Glucose; alpha-D-Galactose 1-phosphate; Raffinose; D-Glyceraldehyde; alpha-D-Glucose 6-phosphate; D-Sorbitol; D-Tagatose; D-Galactonate; alpha-D-Galactose; D-Tagatose 6-phosphate; D-Galactose 6-phosphate; N-Acetyl-D-galactosamine; 2-Dehydro-3-deoxy-D-galactonate; alpha-D-Galactosyl-(1->3)-1D-myo-inositol; 2-Dehydro-3-deoxy-6-phospho-D-galactonate; Stachyose; Galactitol; D-Galactosamine; D-Galactono-1,5-lactone; D-Galactono-1,4-lactone; UDP-alpha-D-galactofuranose; D-Tagatose 1,6-bisphosphate; Lactose 6'-phosphate; Melibiitol; Epimelibiose; 3-beta-D-Galactosyl-sn-glycerol; Melibiose; D-Gal alpha 1->6D-Gal alpha 1->6D-Glucose; Galactan; Galactitol 1-phosphate; N-Acetyl-D-galactosamine 6-phosphate; D-Galactosamine 6-phosphate

The pathway described above: Galactose metabolism - Devosia sp. H5989
KEGG pathway deq00052
Class: Metabolism > Carbohydrate metabolism

[Modules complete in this genome]
- Galactonate degradation, De Ley-Doudoroff pathway, galactonate => glycerate-3P (M00552)

[Related pathways]
- Glycolysis / Gluconeogenesis; Pentose phosphate pathway; Pentose and glucuronate interconversions; Fructose and mannose metabolism; Amino sugar and nucleotide sugar metabolism
